EMBL GEMs Tenacibaculum ovolyticum DSM 18103: Transport, Outer Membrane Porin
Organism: Tenacibaculum ovolyticum DSM 18103
58 reactions and 3 genes.
The model file names no subsystems; reactions are grouped by the subsystem or pathway that their identifiers have in BiGG, VMH, KEGG or MetaCyc, so a group may be only a fragment of its pathway.

1. Acetate transport via diffusion (extracellular to periplasm) (ACtex)
   Acetate [extracellular space] ⇌ Acetate [periplasm]
   Genes: WP_028887429.1 or WP_028889999.1

2. D-alanyl-D-alanine (DalaDala) transport via diffusion (extracellular to periplasm) (ALAALAtex)
   D-Alanyl-D-alanine [extracellular space] ⇌ D-Alanyl-D-alanine [periplasm]

3. L-asparagine transport via diffusion (extracellular to periplasm) (ASNtex)
   L-Asparagine [extracellular space] ⇌ L-Asparagine [periplasm]

4. Arsenite transport via diffusion (extracellular to periplasm) (ASO3tex)
   Arsenite [extracellular space] ⇌ Arsenite [periplasm]

5. Butyrate transport via diffusion (extracellular to periplasm) (BUTtex)
   Butyrate (n-C4:0) [extracellular space] ⇌ Butyrate (n-C4:0) [periplasm]
   Genes: WP_028887429.1 or WP_028889999.1

6. Calcium (Ca+2) transport via diffusion (extracellular to periplasm) (CA2tex), EC 3.6.3.8
   Calcium [extracellular space] ⇌ Calcium [periplasm]
   Genes: WP_028887429.1 or WP_028889999.1

7. L-Cysteinylglycine transport via diffusion (extracellular to periplasm) (CGLYtex)
   Cys-Gly [extracellular space] ⇌ Cys-Gly [periplasm]

8. Choline transport via diffusion (extracellular to periplasm) (CHLtex)
   Choline [extracellular space] ⇌ Choline [periplasm]

9. Chloride (Cl-1) transport via diffusion (extracellular to periplasm) (CLtex)
   Chloride [extracellular space] ⇌ Chloride [periplasm]
   Genes: WP_028887429.1 or WP_028889999.1

10. CO2 transport via diffusion (extracellular to periplasm) (CO2tex)
   CO2 [extracellular space] ⇌ CO2 [periplasm]
   Genes: WP_028887429.1 or WP_028889999.1

11. Cobalt (Co+2) transport via diffusion (extracellular to periplasm) (COBALT2tex)
   Co2+ [extracellular space] ⇌ Co2+ [periplasm]
   Genes: WP_028887429.1 or WP_028889999.1

12. Copper (Cu+2) transport via diffusion (extracellular to periplasm) (CU2tex)
   Cu2+ [extracellular space] ⇌ Cu2+ [periplasm]
   Genes: WP_028887429.1 or WP_028889999.1

13. D-Alanine transport via diffusion (extracellular to periplasm) (DALAtex)
   D-Alanine [extracellular space] ⇌ D-Alanine [periplasm]

14. Decanoate transport via diffusion (extracellular to periplasm) (DCAtex)
   Decanoate (n-C10:0) [extracellular space] ⇌ Decanoate (n-C10:0) [periplasm]

15. Ethanolamine transport via diffusion (extracellular) (ETHAtex)
   Ethanolamine [extracellular space] ⇌ Ethanolamine [periplasm]

16. Ethanol transport via diffusion (extracellular to periplasm) (ETOHtex)
   Ethanol [extracellular space] ⇌ Ethanol [periplasm]
   Genes: WP_028887429.1 or WP_028889999.1

17. Iron (II) transport via diffusion (extracellular to periplasm) (FE2tex)
   Fe2+ [extracellular space] ⇌ Fe2+ [periplasm]
   Genes: WP_028887429.1 or WP_028889999.1

18. Iron (III) transport via diffusion (extracellular to periplasm) (FE3tex)
   Fe3+ [extracellular space] ⇌ Fe3+ [periplasm]
   Genes: WP_028887429.1 or WP_028889999.1

19. Formate transport via diffusion (extracellular to periplasm) (FORtex)
   Formate [extracellular space] ⇌ Formate [periplasm]
   Genes: WP_028887429.1 or WP_028889999.1

20. Glycero-3-phosphocholine transport via diffusion (extracellular to periplasm) (G3PCtex)
   Sn-Glycero-3-phosphocholine [extracellular space] ⇌ Sn-Glycero-3-phosphocholine [periplasm]

21. Glycero-3-phosphoethanolamine transport via diffusion (extracellular to periplasm) (G3PEtex)
   Sn-Glycero-3-phosphoethanolamine [extracellular space] ⇌ Sn-Glycero-3-phosphoethanolamine [periplasm]

22. Glycerophoglycerol transport via diffusion (extracellular to periplasm) (G3PGtex)
   Glycerophosphoglycerol [extracellular space] ⇌ Glycerophosphoglycerol [periplasm]

23. Glycero-3-phospho-1-inositol transport via diffusion (extracellular to periplasm) (G3PItex)
   Sn-Glycero-3-phospho-1-inositol [extracellular space] ⇌ Sn-Glycero-3-phospho-1-inositol [periplasm]

24. Glycerophosphserine transport via diffusion (extracellular to periplasm) (G3PStex)
   Glycerophosphoserine [extracellular space] ⇌ Glycerophosphoserine [periplasm]

25. D-glucuronat transport via diffusion (extracellular to periplasm) (GLCURtex)
   D-Glucuronate [extracellular space] ⇌ D-Glucuronate [periplasm]
   Genes: WP_028887429.1 or WP_028889999.1

26. L-glutamine transport via diffusion (extracellular to periplasm) (GLNtex)
   L-Glutamine [extracellular space] ⇌ L-Glutamine [periplasm]

27. Glycerol transport via diffusion (extracellular to periplasm) (GLYCtex)
   Glycerol [extracellular space] ⇌ Glycerol [periplasm]
   Genes: WP_028887429.1 or WP_028889999.1

28. Glutathione transport via diffusion (extracellular to periplasm) (GTHRDtex)
   Reduced glutathione [extracellular space] ⇌ Reduced glutathione [periplasm]

29. H2O transport via diffusion (extracellular to periplasm) (H2Otex)
   H2O [extracellular space] ⇌ H2O [periplasm]
   Genes: WP_028887429.1 or WP_028889999.1 or WP_028890383.1 (can also be spontaneous)

30. H2s transport via diffusion (extracellular to periplasm) (H2Stex)
   Hydrogen sulfide [extracellular space] ⇌ Hydrogen sulfide [periplasm]

31. Hydrogen transport via diffusion (extracellular to periplasm) (H2tex)
   H2 [extracellular space] ⇌ H2 [periplasm]
   Genes: WP_028887429.1 or WP_028889999.1

32. Proton transport via diffusion (extracellular to periplasm) (Htex)
   H+ [extracellular space] ⇌ H+ [periplasm]
   Genes: WP_028887429.1 or WP_028889999.1

33. L-isoleucine transport via diffusion (extracellular to periplasm) (ILEtex)
   L-Isoleucine [extracellular space] ⇌ L-Isoleucine [periplasm]
   Genes: WP_028887429.1 or WP_028889999.1

34. Inositol transport via diffusion (extracellular to periplasm) (INSTtex)
   Myo-Inositol [extracellular space] ⇌ Myo-Inositol [periplasm]

35. Potassium transport via diffusion (extracellular to periplasm) (Ktex)
   Potassium [extracellular space] ⇌ Potassium [periplasm]
   Genes: WP_028887429.1 or WP_028889999.1

36. L-alanyl-L-glutamate transport via diffusion (extracellular to periplasm) (LALALGLUtex)
   L-alanine-L-glutamate [extracellular space] ⇌ L-alanine-L-glutamate [periplasm]

37. L-leucine transport via diffusion (extracellular to periplasm) (LEUtex)
   L-Leucine [extracellular space] ⇌ L-Leucine [periplasm]
   Genes: WP_028887429.1 or WP_028889999.1

38. L-lysine transport via diffusion (extracellular to periplasm) (LYStex)
   L-Lysine [extracellular space] ⇌ L-Lysine [periplasm]
   Genes: WP_028887429.1 or WP_028889999.1

39. Methanol transport via diffusion (extracellular to periplasm) (MEOHtex)
   Methanol [extracellular space] ⇌ Methanol [periplasm]
   Genes: WP_028887429.1 or WP_028889999.1

40. Magnesium (Mg+2) transport via diffusion (extracellular to periplasm) (MG2tex)
   Magnesium [extracellular space] ⇌ Magnesium [periplasm]
   Genes: WP_028887429.1 or WP_028889999.1

41. Manganese (Mn+2) transport via diffusion (extracellular to periplasm) (MNtex)
   Mn2+ [extracellular space] ⇌ Mn2+ [periplasm]
   Genes: WP_028887429.1 or WP_028889999.1

42. Nitrious oxide transport via diffusion (extracellular to periplasm) (N2Otex)
   Nitrous oxide [extracellular space] ⇌ Nitrous oxide [periplasm]

43. Sodium transport via diffusion (extracellular to periplasm) (NAtex)
   Sodium [extracellular space] ⇌ Sodium [periplasm]
   Genes: WP_028887429.1 or WP_028889999.1

44. Ammonia transport via diffusion (extracellular to periplasm) (NH4tex)
   Ammonium [extracellular space] ⇌ Ammonium [periplasm]
   Genes: WP_028887429.1 or WP_028889999.1 (can also be spontaneous)

45. Nickel transport via diffusion (extracellular to periplasm) (NI2tex)
   Nickel [extracellular space] ⇌ Nickel [periplasm]
   Genes: WP_028887429.1 or WP_028889999.1

46. Nitrite transport via diffusion (extracellular to periplasm) (NO2tex)
   Nitrite [extracellular space] ⇌ Nitrite [periplasm]
   Genes: WP_028887429.1 or WP_028889999.1

47. Nitrate transport via diffusion (extracellular to periplasm) (NO3tex)
   Nitrate [extracellular space] ⇌ Nitrate [periplasm]
   Genes: WP_028887429.1 or WP_028889999.1

48. Nitric oxide transport via diffusion (extracellular to periplasm) (NOtex)
   Nitric oxide [extracellular space] ⇌ Nitric oxide [periplasm]

49. Octanoate transport via diffusion (extracellular to periplasm) (OCTAtex)
   Octanoate (n-C8:0) [extracellular space] ⇌ Octanoate (n-C8:0) [periplasm]

50. Phosphate transport via diffusion (extracellular to periplasm) (PItex)
   Phosphate [extracellular space] ⇌ Phosphate [periplasm]
   Genes: WP_028887429.1 or WP_028889999.1

51. Propionate transport via diffusion (PPAtex)
   Propionate (n-C3:0) [extracellular space] ⇌ Propionate (n-C3:0) [periplasm]
   Genes: WP_028887429.1 or WP_028889999.1

52. L-Prolinylglycine transport via diffusion (extracellular to periplasm) (PROGLYtex)
   L-Prolinylglycine [extracellular space] ⇌ L-Prolinylglycine [periplasm]

53. Pyruvate transport via diffusion (extracellular to periplasm) (PYRtex)
   Pyruvate [extracellular space] ⇌ Pyruvate [periplasm]
   Genes: WP_028887429.1 or WP_028889999.1

54. Sulfite transport via diffusion (extracellular to periplasm) (SO3tex)
   Sulfite [extracellular space] ⇌ Sulfite [periplasm]
   Genes: WP_028887429.1 or WP_028889999.1

55. Sulfate transport via diffusion (extracellular to periplasm) (SO4tex)
   Sulfate [extracellular space] ⇌ Sulfate [periplasm]
   Genes: WP_028887429.1 or WP_028889999.1

56. Thiosulfate transport via diffusion (extracellular to periplasm) (TSULtex)
   Thiosulfate [extracellular space] ⇌ Thiosulfate [periplasm]
   Genes: WP_028887429.1 or WP_028889999.1

57. L-valine transport via diffusion (extracellular to periplasm) (VALtex)
   L-Valine [extracellular space] ⇌ L-Valine [periplasm]
   Genes: WP_028887429.1 or WP_028889999.1

58. Zinc (Zn+2) transport via diffusion (extracellular to periplasm) (Zn2tex)
   Zinc [extracellular space] ⇌ Zinc [periplasm]
   Genes: WP_028887429.1 or WP_028889999.1